Type VI secretion system in Oleiphilus messinensis ME102

Genome GCF_002162375.1 (Gammaproteobacteria); 15 of 25 orthologous groups present.

- TssA, Type VI secretion system cap component TssA/VasJ/EvfE, contains ImpA_N domain (COG3515): OLMES_RS23905 (WP_087463559.1, 425 aa)
- TssB, Type VI secretion system sheath component TssB/VipA/Hcp2 (COG3516): OLMES_RS22915 (WP_087463393.1, 510 aa), OLMES_RS23900 (WP_087463558.1, 173 aa)
- TssC, Type VI secretion system sheath component TssC/VipB (COG3517): OLMES_RS22915 (WP_087463393.1, 510 aa), OLMES_RS23890 (WP_087463556.1, 522 aa), OLMES_RS23895 (WP_087463557.1, 495 aa)
- TssD, Type VI secretion system tube protein TssD/Hcp (COG3157): OLMES_RS02185 (WP_087459743.1, 162 aa), OLMES_RS04325 (WP_087460121.1, 162 aa), OLMES_RS04330 (WP_087460122.1, 162 aa), OLMES_RS06850 (WP_087460578.1, 162 aa), OLMES_RS11450 (WP_087461381.1, 162 aa), OLMES_RS11770 (WP_087461435.1, 162 aa)
- TssE, Type VI secretion system baseplate component TssE (COG3518): OLMES_RS23885 (WP_087463555.1, 164 aa)
- TssF, Type VI secretion system baseplate component TssF/VasA (COG3519): OLMES_RS23880 (WP_087463554.1, 607 aa)
- TssG, Type VI secretion system baseplate component TssG (COG3520): OLMES_RS23875 (WP_157678515.1, 394 aa)
- TssI, Type VI secretion system spike component VgrG/TssI (COG3501): OLMES_RS23960 (WP_087464653.1, 665 aa), OLMES_RS24000 (WP_087463576.1, 658 aa)
- TssJ, Type VI secretion system outer membrane lipoprotein TssJ/VasD/EvfM/SciN (COG3521): OLMES_RS24055 (WP_157678527.1, 158 aa)
- TssK, Type VI secretion system baseplate component TssK/ImpJ/VasE (COG3522): OLMES_RS24060 (WP_087463587.1, 445 aa)
- TssL, Type VI secretion system membrane component TssL/VasF/DotU (COG3455): OLMES_RS24065 (WP_087463588.1, 321 aa)
- TssM, Type VI secretion system membrane component TssM/ImcF/VasK (COG3523): OLMES_RS24070 (WP_087463589.1, 1164 aa)
- Fha1, Type VI secretion system component, contains N-terminal FHA domain (COG3456): OLMES_RS24050 (WP_198343108.1, 713 aa)
- TagF, Type VI secretion system regulator TagF/ImpM/SciT (COG3913): OLMES_RS24075 (WP_087463590.1, 233 aa)
- Tae4, Type VI secretion system amidase effector protein Tae4 (COG6044): OLMES_RS21675 (WP_087463171.1, 176 aa)
Not found in this genome: TssN (COG6047), TssO (COG6048), PAAR (COG4104), TagJ (COG4455), TagO (COG6040), Tai4 (COG6045), Tsi6 (COG6042), Tsi6 (COG6043), TsiV (COG6046), VasL (COG6041)
